Phospholipid metabolism in Myxococcus xanthus DK 1622

Class: Lipid metabolism. Proteins placed by automatic annotation (unreviewed entries).

Member: phosphate acyltransferase (EC 2.3.1.274). Genes: plsX (MXAN_2543, Q1D9B1)
  a fatty acyl-[ACP] + phosphate = an acyl phosphate + holo-[ACP] [RHEA:42292]
